UMP biosynthesis via de novo pathway in Marixanthomonas spongiae

Class: Pyrimidine metabolism. Proteins placed by automatic annotation (unreviewed entries).

Sub-pathway: (S)-dihydroorotate from bicarbonate
Step 1 of 3: carbamoyl-phosphate synthase (glutamine-hydrolyzing) (EC 6.3.5.5); glutaminase (EC 3.5.1.2). Genes: carA (DDV96_13530, A0A2U0HWY1)
  hydrogencarbonate + L-glutamine + 2 ATP + H2O = carbamoyl phosphate + L-glutamate + 2 ADP + phosphate + 2 H(+) [RHEA:18633]
  L-glutamine + H2O = L-glutamate + NH4(+) [RHEA:15889]
Step 2 of 3: aspartate carbamoyltransferase (EC 2.1.3.2). Genes: pyrB (DDV96_11600, A0A2U0HY58)
  carbamoyl phosphate + L-aspartate = N-carbamoyl-L-aspartate + phosphate + H(+) [RHEA:20013]

Sub-pathway: orotate from (S)-dihydroorotate (quinone route)
Step 1 of 1: dihydroorotate dehydrogenase (quinone) (EC 1.3.5.2). Genes: pyrD (DDV96_14310, A0A2U0HW71)
  (S)-dihydroorotate + a quinone = orotate + a quinol [RHEA:30187]

Sub-pathway: UMP from orotate
Step 1 of 2: orotate phosphoribosyltransferase (EC 2.4.2.10). Genes: pyrE (DDV96_00045, A0A2U0I779)
  orotidine 5'-phosphate + diphosphate = orotate + 5-phospho-alpha-D-ribose 1-diphosphate [RHEA:10380]
Step 2 of 2: orotidine-5'-phosphate decarboxylase (EC 4.1.1.23). Genes: pyrF (DDV96_08285, A0A2U0I0K4)
  orotidine 5'-phosphate + H(+) = UMP + CO2 [RHEA:11596]
